A KEGG organism pathway
Organism: Alexandromys fortis (reed vole) (Eukaryotes > Animals > Mammals > Rodents)
Projected from a reference pathway through KEGG orthologs, so not all of it need apply to this organism.

Reaction sequence 1
1) Propanoyl-CoA => (S)-Methylmalonyl-CoA. ATP + Propanoyl-CoA + HCO3- <=> ADP + Orthophosphate + (S)-Methylmalonyl-CoA (R01859, EC 6.4.1.3). Catalysed by propionyl-CoA carboxylase alpha subunit: Pcca (126506644); propionyl-CoA carboxylase beta subunit: Pccb (126499898).
2) (S)-Methylmalonyl-CoA <=> (R)-Methylmalonyl-CoA. (R)-Methylmalonyl-CoA <=> (S)-Methylmalonyl-CoA (R02765, EC 5.1.99.1). Catalysed by methylmalonyl-CoA/ethylmalonyl-CoA epimerase: Mcee (126505938).
3) (R)-Methylmalonyl-CoA <=> Succinyl-CoA (R00833, EC 5.4.99.2). Catalysed by methylmalonyl-CoA mutase: Mmut (126486826).

Reaction sequence 2 (genes listed for only part of it)
1) Propanoyl-CoA <=> Propenoyl-CoA. Electron-transferring flavoprotein + Propanoyl-CoA <=> Reduced electron-transferring flavoprotein + Propenoyl-CoA (R04432, EC 1.3.8.1). Catalysed by butyryl-CoA dehydrogenase: Acads (126494301). Alternatively: Propanoyl-CoA + Oxygen <=> Propenoyl-CoA + Hydrogen peroxide (R12356, EC 1.3.3.6). Catalysed by acyl-CoA oxidase: Acox1 (126500548), Acox3 (126500818).
2) Propenoyl-CoA <=> 3-Hydroxypropionyl-CoA. 3-Hydroxypropionyl-CoA <=> Propenoyl-CoA + H2O (R03045, EC 4.2.1.17). Catalysed by enoyl-CoA hydratase: Echs1 (126498464); enoyl-CoA hydratase / 3-hydroxyacyl-CoA dehydrogenase / 3,2-trans-enoyl-CoA isomerase: Ehhadh (126504179); enoyl-CoA hydratase / long-chain 3-hydroxyacyl-CoA dehydrogenase: Hadha (126490728).
3) 3-Hydroxypropionyl-CoA => 3-Hydroxypropanoate. 3-Hydroxypropanoate + CoA <=> 3-Hydroxypropionyl-CoA + H2O (R03158, EC 3.1.2.4). Catalysed by 3-hydroxyisobutyryl-CoA hydrolase: Hibch (126511782).
4) 3-Hydroxypropanoate <=> 3-Oxopropanoate. Reaction R01608. No gene is listed for this step.
5) 3-Oxopropanoate => Acetyl-CoA. 3-Oxopropanoate + CoA + NAD+ <=> Acetyl-CoA + CO2 + NADH + H+ (R00705, EC 1.2.1.18, 1.2.1.27). Catalysed by malonate-semialdehyde dehydrogenase (acetylating) / methylmalonate-semialdehyde dehydrogenase: Aldh6a1 (126515130). Alternatively: 3-Oxopropanoate + CoA + NADP+ <=> Acetyl-CoA + CO2 + NADPH + H+ (R00706, EC 1.2.1.18). Catalysed by malonate-semialdehyde dehydrogenase (acetylating) / methylmalonate-semialdehyde dehydrogenase: Aldh6a1.

Further reactions
  Propanoyl-CoA <=> Propionyladenylate. Propionyladenylate + CoA <=> AMP + Propanoyl-CoA (R00926, EC 6.2.1.1, 6.2.1.17). Catalysed by acetyl-CoA synthetase: Acss2 (126506823), Acss1 (126494645); propionyl-CoA synthetase: Acss3 (126497444).
  Propionyladenylate <=> Propanoate. ATP + Propanoate <=> Diphosphate + Propionyladenylate (R01354, EC 6.2.1.1, 6.2.1.17). Catalysed by acetyl-CoA synthetase: Acss2, Acss1; propionyl-CoA synthetase: Acss3.
  Thiamin diphosphate + 2-Oxobutanoate => 2-(alpha-Hydroxypropyl)thiamine diphosphate. 2-Oxobutanoate + Thiamin diphosphate <=> 2-(alpha-Hydroxypropyl)thiamine diphosphate + CO2 (R10996, EC 1.2.4.4). Catalysed by 2-oxoisovalerate dehydrogenase E1 component subunit alpha: Bckdha (126494576); 2-oxoisovalerate dehydrogenase E1 component subunit beta: Bckdhb (126491669).
  2-(alpha-Hydroxypropyl)thiamine diphosphate + Enzyme N6-(lipoyl)lysine <=> Enzyme N6-(S-propyldihydrolipoyl)lysine + Thiamin diphosphate (R10997, EC 1.2.4.4). Catalysed by 2-oxoisovalerate dehydrogenase E1 component subunit alpha: Bckdha; 2-oxoisovalerate dehydrogenase E1 component subunit beta: Bckdhb.
  Enzyme N6-(S-propyldihydrolipoyl)lysine => Enzyme N6-(dihydrolipoyl)lysine + Propanoyl-CoA. Propanoyl-CoA + Enzyme N6-(dihydrolipoyl)lysine <=> CoA + Enzyme N6-(S-propyldihydrolipoyl)lysine (R10998, EC 2.3.1.168). Catalysed by 2-oxoisovalerate dehydrogenase E2 component (dihydrolipoyl transacylase): Dbt (126505340).
  Enzyme N6-(dihydrolipoyl)lysine => Enzyme N6-(lipoyl)lysine. Enzyme N6-(dihydrolipoyl)lysine + NAD+ <=> Enzyme N6-(lipoyl)lysine + NADH + H+ (R07618, EC 1.8.1.4). Catalysed by dihydrolipoyl dehydrogenase: Dld (126488654).
  beta-Alanine <=> 3-Oxopropanoate. beta-Alanine + 2-Oxoglutarate <=> 3-Oxopropanoate + L-Glutamate (R00908, EC 2.6.1.19). Catalysed by 4-aminobutyrate aminotransferase / (S)-3-amino-2-methylpropionate transaminase: Abat (126498063).
  Acetyl-CoA => Malonyl-CoA. ATP + Acetyl-CoA + HCO3- <=> ADP + Orthophosphate + Malonyl-CoA (R00742, EC 6.4.1.2). Catalysed by acetyl-CoA carboxylase / biotin carboxylase 2: Acacb (126487966); acetyl-CoA carboxylase / biotin carboxylase 1: Acaca (126487013).
  Malonyl-CoA => Acetyl-CoA. Malonyl-CoA <=> Acetyl-CoA + CO2 (R00233, EC 4.1.1.9). Catalysed by malonyl-CoA decarboxylase: Mlycd (126502842).
  (S)-Methylmalonyl-CoA => Propanoyl-CoA. (S)-Methylmalonyl-CoA <=> Propanoyl-CoA + CO2 (R00923, EC 4.1.1.-). Catalysed by ethylmalonyl-CoA/methylmalonyl-CoA decarboxylase: Echdc1 (126499119).
  (S)-Methylmalonate semialdehyde => Propanoyl-CoA. (S)-Methylmalonate semialdehyde + CoA + NAD+ <=> Propanoyl-CoA + CO2 + NADH + H+ (R00935, EC 1.2.1.27). Catalysed by malonate-semialdehyde dehydrogenase (acetylating) / methylmalonate-semialdehyde dehydrogenase: Aldh6a1.
  Succinate <=> Succinyl-CoA. GTP + Succinate + CoA <=> GDP + Orthophosphate + Succinyl-CoA (R00432, EC 6.2.1.4). Catalysed by succinyl-CoA synthetase alpha subunit: Suclg1 (126493281); succinyl-CoA synthetase beta subunit: Suclg2 (126512479).
  2-Hydroxybutanoic acid <=> 2-Oxobutanoate. 2-Hydroxybutanoic acid + NAD+ <=> 2-Oxobutanoate + NADH + H+ (R01000, EC 1.1.1.27). Catalysed by L-lactate dehydrogenase: 126505665, 126493715, 126493723, 126508312, Ldhb (126497326), 126497605.

Compounds on the reference map, across all species
Acetyl-CoA; Succinate; Thiamin diphosphate; Malonyl-CoA; Succinyl-CoA; beta-Alanine; Propanoyl-CoA; 2-Oxobutanoate; Glycerone phosphate; Propanoate; (S)-Lactate; 3-Oxopropanoate; (S)-Lactaldehyde; Propanal; Acrylic acid; Methylglyoxal; Propane-1,2-diol; (S)-Methylmalonyl-CoA; Propynoate; Lactoyl-CoA; Propenoyl-CoA; 3-Hydroxypropanoate; (R)-Methylmalonyl-CoA; Methylmalonate; 2-Methylcitrate; beta-Alanyl-CoA; Propanoyl phosphate; (Z)-But-2-ene-1,2,3-tricarboxylate; (2S,3R)-3-Hydroxybutane-1,2,3-tricarboxylate; Hydroxyacetone; 3-Hydroxypropionyl-CoA; Propane-1-ol; Propionyladenylate; 2-Hydroxybutanoic acid; 3-Oxopropionyl-CoA; (S)-Methylmalonate semialdehyde; Enzyme N6-(lipoyl)lysine; Enzyme N6-(dihydrolipoyl)lysine; 2-(alpha-Hydroxypropyl)thiamine diphosphate; Enzyme N6-(S-propyldihydrolipoyl)lysine; 2-Methyl-trans-aconitate

Name of this pathway: Propanoate metabolism - Alexandromys fortis (reed vole)
KEGG pathway mfot00640
Class: Metabolism > Carbohydrate metabolism

Modules complete in this genome
  Propanoyl-CoA metabolism, propanoyl-CoA => succinyl-CoA (M00741)

Related pathways
  Glycolysis / Gluconeogenesis; Citrate cycle (TCA cycle); Glycine, serine and threonine metabolism; Cysteine and methionine metabolism; Valine, leucine and isoleucine degradation; beta-Alanine metabolism; Pyruvate metabolism; Pantothenate and CoA biosynthesis
